Organism: Phyllostachys edulis
Source: MapMan bin assignment (PLAZA 5.0)

Genes assigned to this bin (9):
PH02Gene15741, PH02Gene21923, PH02Gene25838, PH02Gene28435, PH02Gene31506, PH02Gene34373, PH02Gene44162, PH02Gene45223, PH02Gene49025

MapMan bin: Protein modification > phosphorylation > TKL protein kinase superfamily > protein kinase (LRR-I)
Identifier: 18.4.1.1
Parent bin: Protein modification > phosphorylation > TKL protein kinase superfamily
